EMBL GEMs Chryseobacterium angstadtii KM: Lipopolysaccharide Biosynthesis / Recycling
Organism: Chryseobacterium angstadtii KM
69 reactions and 26 genes.
The model file names no subsystems; reactions are grouped by the subsystem or pathway that their identifiers have in BiGG, VMH, KEGG or MetaCyc, so a group may be only a fragment of its pathway.

- ATP [cytosol] + H2O [cytosol] + KDO(2)-lipid IV(A) [periplasm] -> ADP [cytosol] + H+ [cytosol] + Phosphate [cytosol] + KDO(2)-lipid IV(A) [extracellular space]. KDO(2)-lipid IV A transport via ABC system (periplasm to extracellular), no gene assigned.
- D-Arabinose 5-phosphate + H2O + Phosphoenolpyruvate -> 3-Deoxy-D-manno-octulosonate 8-phosphate + Phosphate in the cytosol. 3-deoxy -D-manno-octulosonic -acid 8-phosphate synthase (EC 2.5.1.55), encoded by WP_048506992.1.
- H2O + 3-Deoxy-D-manno-octulosonate 8-phosphate -> 3-Deoxy-D-manno-2-octulosonate + Phosphate in the cytosol. 3-deoxy-manno-octulosonate-8-phosphatase (EC 3.1.3.45), encoded by WP_048505231.1 or WP_048507526.1.
- CTP + 3-Deoxy-D-manno-2-octulosonate -> CMP-3-deoxy-D-manno-octulosonate + Diphosphate in the cytosol. 3-deoxy-manno-octulosonate cytidylyltransferase (EC 2.7.7.38), encoded by WP_048506969.1.
- CMP-3-deoxy-D-manno-octulosonate + 2,3,2'3'-Tetrakis(beta-hydroxymyristoyl)-D-glucosaminyl-1,6-beta-D-glucosamine 1,4'-bisphosphate -> CMP + H+ + KDO-lipid IV(A) in the cytosol. 3-deoxy-D-manno-octulosonic acid transferase (EC 2.4.99.12), encoded by WP_048508392.1.
- CMP-3-deoxy-D-manno-octulosonate + KDO-lipid IV(A) -> CMP + H+ + KDO(2)-lipid IV(A) in the cytosol. 3-deoxy-D-manno-octulosonic acid transferase (EC 2.4.99.13), encoded by WP_048508392.1.
- Dodecanoyl-ACP (n-C12:0ACP) + KDO(2)-lipid IV(A) -> Acyl carrier protein + KDO(2)-lipid IV(A) with laurate in the cytosol. Endotoxin Synthesis (lauroyl transferase) (EC 2.3.1.241), encoded by WP_048506891.1.
- (R)-3-Hydroxytetradecanoyl-[acyl-carrier protein] + UDP-N-acetyl-D-glucosamine <-> Acyl carrier protein + UDP-3-O-(3-hydroxytetradecanoyl)-N-acetylglucosamine in the cytosol. UDP-N-acetylglucosamine acyltransferase (EC 2.3.1.129), encoded by WP_048505837.1 or (WP_002976354.1 and WP_048505837.1).
- (R)-3-Hydroxytetradecanoyl-[acyl-carrier protein] + UDP-2-N-acetylglucose-2,3-diamine <-> Acyl carrier protein + H+ + UDP-3-N-(3-hydroxytetradecanoyl)-2-N-acetylglucosediamine in the cytosol. UDP-2-N-acetylglucose-2,3-diamine acyltransferase, encoded by WP_048505837.1.
- H2O + UDP-3-N-(3-hydroxytetradecanoyl)-2-N-acetylglucosediamine -> Acetate + UDP-3-N-(3-hydroxytetradecanoyl)-glucose-2,3-diamine in the cytosol. UDP-3-N-2-N-acetylglucosediamine deacetylase, no gene assigned.
- (R)-3-Hydroxytetradecanoyl-[acyl-carrier protein] + UDP-3-N-(3-hydroxytetradecanoyl)-glucose-2,3-diamine -> Acyl carrier protein + H+ + UDP-2,3-bis(3-hydroxytetradecanoyl)glucosediamine in the cytosol. UDP-3-N-(3-hydroxymyristoyl)glucosediamine 2-N-acyltransferase, encoded by WP_048505839.1.
- 2,3-Bis(3-hydroxytetradecanoyl)-beta-D-glucosediamine 1-phosphate + UDP-2,3-bis(3-hydroxytetradecanoyl)glucosediamine -> H+ + UDP + Lipid A Disaccharide (glucosediaminyl) in the cytosol. Lipid A disaccaride synthase (glucosediaminyl), encoded by WP_048508422.1.
- ATP + Lipid A Disaccharide (glucosediaminyl) -> ADP + H+ + 2,3,2'3'-Tetrakis(beta-hydroxymyristoyl)-D-glucosaminyl-1,6-beta-D-glucosediaminyl 1,4'-bisphosphate in the cytosol. Tetraacyldisaccharide 4'kinase (glucosediaminyl), encoded by WP_048508498.1.
- CMP-3-deoxy-D-manno-octulosonate + 2,3,2'3'-Tetrakis(beta-hydroxymyristoyl)-D-glucosaminyl-1,6-beta-D-glucosediaminyl 1,4'-bisphosphate -> CMP + H+ + KDO-lipid IV(A) (glucosediaminyl) in the cytosol. 3-deoxy-D-manno-octulosonic acid transferase (glucosediaminyl), no gene assigned.
- CMP-3-deoxy-D-manno-octulosonate + KDO-lipid IV(A) (glucosediaminyl) -> CMP + H+ + KDO(2)-lipid IV(A) (glucosediaminyl) in the cytosol. 3-deoxy-D-manno-octulosonic acid transferase (glucosediaminyl), no gene assigned.
- Dodecanoyl-ACP (n-C12:0ACP) + KDO(2)-lipid IV(A) (glucosediaminyl) -> Acyl carrier protein + KDO(2)-lipid IV(A) with laurate (glucosediaminyl) in the cytosol. Endotoxin Synthesis (lauroyl transferase) (glucosediaminyl), encoded by WP_048506891.1.
- Myristoyl-ACP (n-C14:0ACP) + KDO(2)-lipid IV(A) with laurate (glucosediaminyl) -> Acyl carrier protein + KDO(2)-lipid (A) (glucosediaminyl) in the cytosol. Endotoxin Synthesis (myristoyl transferase) (glucosediaminyl), no gene assigned.
- ADP-L-glycero-D-manno-heptose + KDO(2)-lipid (A) (glucosediaminyl) -> ADP + H+ + Heptosyl-kdo2-lipidA (glucosediaminyl) in the cytosol. Heptosyltransferase I (LPS core synthesis) (glucosediaminyl), no gene assigned.
- ADP-L-glycero-D-manno-heptose + Heptosyl-kdo2-lipidA (glucosediaminyl) -> ADP + H+ + Heptosyl-heptosyl-kdo2-lipidA (glucosediaminyl) in the cytosol. Heptosyltransferase II (LPS core synthesis) (glucosediaminyl), no gene assigned.
- UDPglucose + Heptosyl-heptosyl-kdo2-lipidA (glucosediaminyl) -> H+ + UDP + Glucosyl-heptosyl-heptosyl-kdo2-lipidA (glucosediamine) in the cytosol. Glucosyltransferase (LPS core synthesis) (glucosediamine) (glucosyl-(1->4Hep1)-heptosyl-(1->3)-heptosyl-(1->5)-kdo2-lipidA), encoded by WP_048508310.1.
- ADP-L-glycero-D-manno-heptose + Glucosyl-heptosyl-heptosyl-kdo2-lipidA (glucosediamine) -> ADP + H+ + Heptosyl-glucosyl-heptosyl-heptosyl-kdo2-lipidA (glucosediamine) in the cytosol. Heptosyltransferase (LPS core synthesis) (glucosediamine) (heptosyl-(1->3Hep2)-glucosyl-(1->4Hep1)-heptosyl-(1->3)-heptosyl-(1->5)-kdo2-lipidA), no gene assigned.
- ATP [cytosol] + H2O [cytosol] + Heptosyl-glucosyl-heptosyl-heptosyl-kdo2-lipidA (glucosediamine) [cytosol] -> ADP [cytosol] + H+ [cytosol] + Phosphate [cytosol] + Heptosyl-glucosyl-heptosyl-heptosyl-kdo2-lipidA (glucosediamine) [periplasm]. Geobacter metallireucens modelified lipid A transport via ABC system (periplasm), encoded by WP_048504936.1.
- Undecaprenyl phosphate-4-amino-4-deoxy-L-arabinose + Heptosyl-glucosyl-heptosyl-heptosyl-kdo2-lipidA (glucosediamine) -> Undecaprenyl phosphate + 4-Amino-4-deoxy-L-arabinose modified core oligosaccharide lipid A (G. metallireducens, variant 2) in the periplasm. 4-amino-4-deoxy-L-arabinotransferase (LPS lipid A modification, periplasmic face of membrane)), encoded by WP_083997371.1.
- ATP [cytosol] + H2O [cytosol] + 4-Amino-4-deoxy-L-arabinose modified core oligosaccharide lipid A (G. metallireducens, variant 2) [periplasm] -> ADP [cytosol] + H+ [cytosol] + Phosphate [cytosol] + 4-Amino-4-deoxy-L-arabinose modified core oligosaccharide lipid A (G. metallireducens, variant 2) [extracellular space]. G. metallireducens core lipid A transport via ABC system (periplasm to extracellular), no gene assigned.
- Undecaprenyl phosphate [periplasm] -> Undecaprenyl phosphate [cytosol]. Undecaprenyl phosphate transport (cytoplasm to periplasm), no gene assigned.
- H2O + UDP-2,3-bis(3-hydroxytetradecanoyl)glucosediamine -> 2 H+ + UMP + 2,3-Bis(3-hydroxytetradecanoyl)-beta-D-glucosediamine 1-phosphate in the cytosol. UDP-N-2,N-3-di-(3-hydroxyacyl)glucosediamine pyrophosphatase, encoded by WP_083997357.1.
- H2O + UDP-3-O-(3-hydroxytetradecanoyl)-N-acetylglucosamine -> Acetate + UDP-3-O-(3-hydroxytetradecanoyl)-D-glucosamine in the cytosol. UDP-3-O-acetylglucosamine deacetylase (EC 3.5.1.108), encoded by WP_048505838.1.
- (R)-3-Hydroxytetradecanoyl-[acyl-carrier protein] + UDP-3-O-(3-hydroxytetradecanoyl)-D-glucosamine -> Acyl carrier protein + H+ + UDP-2,3-bis(3-hydroxytetradecanoyl)glucosamine in the cytosol. UDP-3-O-(3-hydroxymyristoyl)glucosamine acyltransferase (EC 2.3.1.191), encoded by WP_048505839.1.
- 2,3-Bis(3-hydroxytetradecanoyl)-beta-D-glucosaminyl 1-phosphate + UDP-2,3-bis(3-hydroxytetradecanoyl)glucosamine -> H+ + Lipid A Disaccharide + UDP in the cytosol. Lipid A disaccaride synthase (EC 2.4.1.182), encoded by WP_048508422.1.
- ATP + Lipid A Disaccharide -> ADP + H+ + 2,3,2'3'-Tetrakis(beta-hydroxymyristoyl)-D-glucosaminyl-1,6-beta-D-glucosamine 1,4'-bisphosphate in the cytosol. Tetraacyldisaccharide 4'kinase (EC 2.7.1.130), encoded by WP_048508498.1.
- H2O + UDP-2,3-bis(3-hydroxytetradecanoyl)glucosamine -> 2 H+ + 2,3-Bis(3-hydroxytetradecanoyl)-beta-D-glucosaminyl 1-phosphate + UMP in the cytosol. UDP-sugar hydrolase (EC 3.6.1.54), encoded by WP_083997357.1.
- KDO(2)-lipid IV(A) with laurate + Myristoyl-ACP (n-C14:0ACP) -> Acyl carrier protein + KDO(2)-lipid (A) in the cytosol. Endotoxin Synthesis (myristoyl transferase) (EC 2.3.1.243), no gene assigned.
- ADP-L-glycero-D-manno-heptose + KDO(2)-lipid (A) -> ADP + H+ + Heptosyl-kdo2-lipidA in the cytosol. Heptosyltransferase I (LPS core synthesis) (EC 2.4), no gene assigned.
- ADP-L-glycero-D-manno-heptose + Heptosyl-kdo2-lipidA -> ADP + H+ + Heptosyl-heptosyl-kdo2-lipidA in the cytosol. Heptosyltransferase II (LPS core synthesis) (EC 2), no gene assigned.
- ATP + Heptosyl-heptosyl-kdo2-lipidA -> ADP + H+ + Phospho-heptosyl-heptosyl-kdo2-lipidA in the cytosol. LPS heptose kinase I (LPS core synthesis), no gene assigned.
- ADP-L-glycero-D-manno-heptose + Phospho-heptosyl-heptosyl-kdo2-lipidA -> ADP + H+ + Heptosyl-phospho-heptosyl-heptosyl-kdo2-lipidA in the cytosol. Heptosyltransferase III (LPS core synthesis), encoded by WP_048506997.1.
- ATP + Heptosyl-phospho-heptosyl-heptosyl-kdo2-lipidA -> ADP + H+ + Phospho-heptosyl-phospho-heptosyl-heptosyl-kdo2-lipidA in the cytosol. LPS heptose kinase II (LPS core synthesis), no gene assigned.
- CMP-3-deoxy-D-manno-octulosonate + Phospho-heptosyl-phospho-heptosyl-heptosyl-kdo2-lipidA -> CMP + H+ + Kdo-phospho-heptosyl-phospho-heptosyl-heptosyl-kdo2-lipidA in the cytosol. 3-deoxy-D-manno-octulosonic acid transferase III (LPS core biosynthesis), no gene assigned.
- DTDP-L-rhamnose + Kdo-phospho-heptosyl-phospho-heptosyl-heptosyl-kdo2-lipidA -> DTDP + H+ + Inner core oligosaccharide lipid A (E coli) in the cytosol. Rhamnosyltransferase I (LPS core biosynthesis), encoded by WP_048508312.1.
- Inner core oligosaccharide lipid A (E coli) + UDPglucose -> Glucosyl-inner core oligosaccharide lipid A + H+ + UDP in the cytosol. Glucosyltransferase I (LPS core synthesis), no gene assigned.
- Glucosyl-inner core oligosaccharide lipid A + UDPglucose -> Galactosyl-glucosyl-inner core oligosaccharide lipid A + H+ + UDP in the cytosol. Galactosyltransferase I (LPS core synthesis), encoded by WP_048504887.1.
- Galactosyl-glucosyl-inner core oligosaccharide lipid A + UDPglucose -> Glucosyl-galactosyl-glucosyl-inner core oligosaccharide lipid A + H+ + UDP in the cytosol. Glucosyltransferase II (LPS core synthesis), no gene assigned.
- Glucosyl-galactosyl-glucosyl-inner core oligosaccharide lipid A + UDPglucose -> Glucosyl-glucosyl-galactosyl-glucosyl-inner core oligosaccharide lipid A + H+ + UDP in the cytosol. Glucosyltransferase III (LPS core synthesis), no gene assigned.
- ADP-L-glycero-D-manno-heptose + Glucosyl-glucosyl-galactosyl-glucosyl-inner core oligosaccharide lipid A -> ADP + Core oligosaccharide lipid A + H+ in the cytosol. Heptosyltransferase IV (LPS core synthesis) (EC 2.4.1.56), no gene assigned.
- ATP [cytosol] + Core oligosaccharide lipid A [cytosol] + H2O [cytosol] -> ADP [cytosol] + H+ [cytosol] + Phosphate [cytosol] + Core oligosaccharide lipid A [periplasm]. Core oligosaccharide lipid A transport via ABC system (periplasm), encoded by WP_048508501.1.
- Core oligosaccharide lipid A [periplasm] -> Core oligosaccharide lipid A [extracellular space]. Core oligosaccharide lipid A transport via vector (periplasm to extracellular), no gene assigned.
- Core oligosaccharide lipid A + (O16 antigen)x4 undecaprenyl diphosphate -> H+ + (O16 antigen)x4 core oligosaccharide lipid A + Undecaprenyl diphosphate in the periplasm. O16 anitgen (x4) ligase (periplasm), no gene assigned.
- (O16 antigen)x4 core oligosaccharide lipid A [periplasm] -> (O16 antigen)x4 core oligosaccharide lipid A [extracellular space]. O16 antigen (x4) core oligosaccharide lipid A transport (periplasm to extracellular), no gene assigned.
- ATP [cytosol] + H2O [cytosol] + KDO(2)-lipid (A) [cytosol] -> ADP [cytosol] + H+ [cytosol] + Phosphate [cytosol] + KDO(2)-lipid (A) [periplasm]. Lipid A transport via ABC system (periplasm), encoded by WP_048504936.1 or WP_048508501.1.
- KDO(2)-lipid (A) + Phosphatidylethanolamine (dihexadec-9enoyl, n-C16:1) -> 1,2-Diacyl-sn-glycerol (dihexadec-9-enoyl, n-C16:1) + Phosphoethanolamine KDO(2)-lipid (A) in the periplasm. Phosphoethanolamine transferase (c-C16:1), no gene assigned.
- ATP [cytosol] + H2O [cytosol] + Phosphoethanolamine KDO(2)-lipid (A) [periplasm] -> ADP [cytosol] + H+ [cytosol] + Phosphate [cytosol] + Phosphoethanolamine KDO(2)-lipid (A) [extracellular space]. Phosphoethanolamine lipid A transport via ABC system (periplasm to extracellular), no gene assigned.
- Acetyl-CoA + Rhamanosyl-N-acetylglucosamyl-undecaprenyl diphosphate -> O-acetyl-rhamanosyl-N-acetylglucosamyl-undecaprenyl diphosphate + CoA in the cytosol. Rhamanosyl-N-acetylglucosamyl-undecaprenyl diphosphate O-acetyltransferase (LPS O16 antigen biosynthesis), no gene assigned.
- O-acetyl-rhamanosyl-N-acetylglucosamyl-undecaprenyl diphosphate + UDPglucose -> Glucosyl-O-acetyl-rhamanosyl-N-acetylglucosamyl-undecaprenyl diphosphate + H+ + UDP in the cytosol. Glucosyltransferase I (LPS O16 antigen biosynthesis), no gene assigned.
- Glucosyl-O-acetyl-rhamanosyl-N-acetylglucosamyl-undecaprenyl diphosphate + UDP-D-galacto-1,4-furanose -> Galactofuranosyl-glucosyl-O-acetyl-rhamanosyl-N-acetylglucosamyl-undecaprenyl diphosphate + H+ + UDP in the cytosol. Galactofuranosyltransferase (LPS O16 antigen biosynthesis), no gene assigned.
- Galactofuranosyl-glucosyl-O-acetyl-rhamanosyl-N-acetylglucosamyl-undecaprenyl diphosphate + UDPglucose -> H+ + O16 antigen undecaprenyl diphosphate + UDP in the cytosol. Glucosyltransferase II (LPS O16 antigen biosynthesis), no gene assigned.
- O16 antigen undecaprenyl diphosphate [cytosol] -> O16 antigen undecaprenyl diphosphate [periplasm]. O16 antigen (flippase, cytoplasm to periplasm), no gene assigned.
- 2 O16 antigen undecaprenyl diphosphate -> H+ + (O16 antigen)x2 undecaprenyl diphosphate + Undecaprenyl diphosphate in the periplasm. O16 antigen polymerase (periplasm), no gene assigned.
- (O16 antigen)x2 undecaprenyl diphosphate + O16 antigen undecaprenyl diphosphate -> H+ + (O16 antigen)x3 undecaprenyl diphosphate + Undecaprenyl diphosphate in the periplasm. O16 antigen polymerase (periplasm), no gene assigned.
- (O16 antigen)x3 undecaprenyl diphosphate + O16 antigen undecaprenyl diphosphate -> H+ + (O16 antigen)x4 undecaprenyl diphosphate + Undecaprenyl diphosphate in the periplasm. O16 antigen polymerase (periplasm), no gene assigned.
- Sedoheptulose 7-phosphate -> D-Glycero-D-manno-heptose 7-phosphate in the cytosol. Sedoheptulose 7-phosphate isomerase (EC 5.3.1.28), no gene assigned.
- ATP + D-Glycero-D-manno-heptose 7-phosphate -> ADP + D-Glycero-D-manno-heptose 1,7-bisphosphate + H+ in the cytosol. D-glycero-D-manno-heptose 7-phosphate kinase, encoded by WP_048507335.1.
- D-Glycero-D-manno-heptose 1,7-bisphosphate + H2O -> D-Glycero-D-manno-heptose 1-phosphate + Phosphate in the cytosol. D-glycero-D-manno-heptose 1,7-bisphosphate phosphatase, encoded by WP_048505269.1.
- ATP + D-Glycero-D-manno-heptose 1-phosphate + H+ -> ADP-D-glycero-D-manno-heptose + Diphosphate in the cytosol. D-glycero-D-manno-hepose 1-phosphate adenyltransferase (EC 2.7.7.70), encoded by WP_048507335.1.
- ADP-D-glycero-D-manno-heptose -> ADP-L-glycero-D-manno-heptose in the cytosol. ADP-D-glycero-D-manno-heptose epimerase (EC 5.1.3.20), encoded by WP_048507419.1.
- NAD+ + UDP-N-acetyl-D-glucosamine <-> H+ + NADH + UDP-2-acetamido-2-deoxy-alpha-D-ribo-hexopyranos-3-ulose in the cytosol. UDP-N-acetylglucosamine 3-dehydrogenase, NAD-dependent, encoded by WP_048506640.1.
- L-Glutamate + UDP-2-acetamido-2-deoxy-alpha-D-ribo-hexopyranos-3-ulose <-> 2-Oxoglutarate + UDP-2-N-acetylglucose-2,3-diamine in the cytosol. UDP-2-acetamido-2-deoxy-alpha-D-ribo-hexopyranos-3-ulose 3-aminotransferase, encoded by WP_048507338.1.
- L-Glutamate + UDP-4-keto-pyranose <-> 2-Oxoglutarate + Uridine 5''-diphospho-{beta}-4-deoxy-4-amino-L-arabinose in the cytosol. UDP-4''-ketopentose:UDP-4-amino-4-deoxy-L-arabinose aminotransferase (EC 2.6.1.87), encoded by WP_048506149.1.
- NAD+ + UDP-D-glucuronate -> CO2 + NADH + UDP-4-keto-pyranose in the cytosol. UDP-glucuronate C-4'' decarboxylase (EC 1.1.1.305), no gene assigned.
- Undecaprenyl phosphate-4-amino-4-deoxy-L-arabinose [cytosol] -> Undecaprenyl phosphate-4-amino-4-deoxy-L-arabinose [periplasm]. Transport (cytoplasm to periplasm), no gene assigned.